MapMan bin: DNA damage response > DNA damage sensing and signalling > DNA damage response regulator (SOG1)
Species: Arabidopsis thaliana
Database: MapMan bin assignment (Mercator4 X4, Ensembl Plants 39)
Identifier: 14.1.4
Parent bin: DNA damage response > DNA damage sensing and signalling

Genes assigned to this bin (1):
- SOG1 (NAC (No Apical Meristem) domain transcriptional regulator superfamily protein)
